# Nutrient uptake > nitrogen assimilation > nitrate uptake system

Organism: Cucumis sativus L.
Source: MapMan bin assignment (PLAZA 5.0)

Nutrient uptake > nitrogen assimilation > nitrate uptake system > nitrate transceptor (NRT1.1) (2):
CsaV3_3G002970, CsaV3_5G004050

Nutrient uptake > nitrogen assimilation > nitrate uptake system > signalling factor (NRG2) (1):
- CsaV3_6G008620

Nutrient uptake > nitrogen assimilation > nitrate uptake system > transcriptional repressor (NIGT) (2):
CsaV3_6G003320, CsaV3_5G034020

Nutrient uptake > nitrogen assimilation > nitrate uptake system > nitrate-CPK-NLP signalling network (2):
- CsaV3_1G008000
- CsaV3_4G006840

Nutrient uptake > nitrogen assimilation > nitrate uptake system > nitrate transporter (NRT2) (3):
CsaV3_1G013360 CsaV3_1G013370 CsaV3_5G031350

Nutrient uptake > nitrogen assimilation > nitrate uptake system > regulatory factor (NRT3) (1):
CsaV3_1G008910

Identifier: 25.1.2
Parent bin: Nutrient uptake > nitrogen assimilation
Child terms with annotated genes: Nutrient uptake > nitrogen assimilation > nitrate uptake system > nitrate transceptor (NRT1.1) (2); Nutrient uptake > nitrogen assimilation > nitrate uptake system > signalling factor (NRG2) (1); Nutrient uptake > nitrogen assimilation > nitrate uptake system > transcriptional repressor (NIGT) (2); Nutrient uptake > nitrogen assimilation > nitrate uptake system > nitrate-CPK-NLP signalling network (2); Nutrient uptake > nitrogen assimilation > nitrate uptake system > nitrate transporter (NRT2) (3); Nutrient uptake > nitrogen assimilation > nitrate uptake system > regulatory factor (NRT3) (1)
